A KEGG organism pathway
Organism: Tupaia chinensis (Chinese tree shrew) (Eukaryotes > Animals > Mammals > Scandentia)
Projected from a reference pathway through KEGG orthologs, so not all of it need apply to this organism.

Reaction sequence 1
1. D-Fructose 6-phosphate => D-Glucosamine 6-phosphate. L-Glutamine + D-Fructose 6-phosphate <=> L-Glutamate + D-Glucosamine 6-phosphate (R00768, EC 2.6.1.16). Catalysed by glutamine---fructose-6-phosphate transaminase (isomerizing): GFPT2 (102496674), GFPT1 (102496703).
2. D-Glucosamine 6-phosphate => N-Acetyl-D-glucosamine 6-phosphate. Acetyl-CoA + D-Glucosamine 6-phosphate <=> CoA + N-Acetyl-D-glucosamine 6-phosphate (R02058, EC 2.3.1.4). Catalysed by glucosamine-phosphate N-acetyltransferase: GNPNAT1 (102493326).
3. N-Acetyl-D-glucosamine 6-phosphate <=> N-Acetyl-alpha-D-glucosamine 1-phosphate (R08193, EC 5.4.2.3). Catalysed by phosphoacetylglucosamine mutase: PGM3 (102486939).
4. N-Acetyl-alpha-D-glucosamine 1-phosphate => UDP-N-acetyl-alpha-D-glucosamine. UTP + N-Acetyl-alpha-D-glucosamine 1-phosphate <=> Diphosphate + UDP-N-acetyl-alpha-D-glucosamine (R00416, EC 2.7.7.23). Catalysed by UDP-N-acetylglucosamine/UDP-N-acetylgalactosamine diphosphorylase: UAP1L1 (102470954), UAP1 (102471058).

Reaction sequence 2
1. alpha-D-Glucose => alpha-D-Glucose 6-phosphate. ATP + alpha-D-Glucose <=> ADP + alpha-D-Glucose 6-phosphate (R01786, EC 2.7.1.1, 2.7.1.2). Catalysed by hexokinase: HK3 (102479777), HK1 (102493365), HKDC1 (102494607), HK2 (102499175); glucokinase: GCK (102492140).
2. alpha-D-Glucose 6-phosphate <=> D-Glucose 1-phosphate. D-Glucose 1-phosphate <=> alpha-D-Glucose 6-phosphate (R00959, EC 5.4.2.2). Catalysed by phosphoglucomutase: PGM1 (102467858); phosphoglucomutase / phosphopentomutase: PGM2 (102497143).
3. D-Glucose 1-phosphate <=> UDP-glucose. UTP + D-Glucose 1-phosphate <=> Diphosphate + UDP-glucose (R00289, EC 2.7.7.9). Catalysed by UTP--glucose-1-phosphate uridylyltransferase: UGP2 (102497956).

Reaction sequence 3
1. D-Mannose => D-Mannose 6-phosphate. ATP + D-Mannose <=> ADP + D-Mannose 6-phosphate (R01326, EC 2.7.1.1). Catalysed by hexokinase: HK3, HK1, HKDC1, HK2.
2. D-Mannose 6-phosphate <=> D-Mannose 1-phosphate (R01818, EC 5.4.2.8). Catalysed by phosphomannomutase: PMM2 (102490085), PMM1 (102492557).
3. D-Mannose 1-phosphate <=> GDP-mannose. GTP + D-Mannose 1-phosphate <=> Diphosphate + GDP-mannose (R00885, EC 2.7.7.13). Catalysed by mannose-1-phosphate guanylyltransferase: GMPPB (102481716), GMPPA (102490348).

Reaction sequence 4
1. alpha-D-Galactose => alpha-D-Galactose 1-phosphate. ATP + alpha-D-Galactose <=> ADP + alpha-D-Galactose 1-phosphate (R01092, EC 2.7.1.6). Catalysed by galactokinase: GALK1 (102489443).
2. alpha-D-Galactose 1-phosphate <=> UDP-alpha-D-galactose. UDP-glucose + alpha-D-Galactose 1-phosphate <=> D-Glucose 1-phosphate + UDP-alpha-D-galactose (R00955, EC 2.7.7.12). Catalysed by UDPglucose--hexose-1-phosphate uridylyltransferase: GALT (102495521).

Reaction sequence 5
1. L-Fucose => L-Fucose 1-phosphate. ATP + L-Fucose <=> ADP + L-Fucose 1-phosphate (R03161, EC 2.7.1.52). Catalysed by fucokinase: FCSK (102491737).
2. L-Fucose 1-phosphate <=> GDP-L-fucose. GTP + L-Fucose 1-phosphate <=> Diphosphate + GDP-L-fucose (R01951, EC 2.7.7.30). Catalysed by fucose-1-phosphate guanylyltransferase: FPGT (102502767).

Reaction sequence 6 (genes listed for only part of it)
1. UDP-glucose => UDP-glucuronate. UDP-glucose + H2O + 2 NAD+ <=> UDP-glucuronate + 2 NADH + 2 H+ (R00286, EC 1.1.1.22). Catalysed by UDPglucose 6-dehydrogenase: UGDH (102490352).
2. UDP-glucuronate => UDP-D-xylose. UDP-glucuronate <=> UDP-D-xylose + CO2 (R01384, EC 4.1.1.35). Catalysed by UDP-glucuronate decarboxylase: UXS1 (102499919).
3. UDP-D-xylose <=> UDP-L-arabinose. Reaction R01473. No gene is listed for this step.

Further reactions
- N-Acetyl-alpha-D-galactosamine 1-phosphate <=> UDP-N-acetyl-D-galactosamine. UTP + N-Acetyl-alpha-D-galactosamine 1-phosphate <=> Diphosphate + UDP-N-acetyl-D-galactosamine (R10183, EC 2.7.7.83). Catalysed by UDP-N-acetylglucosamine/UDP-N-acetylgalactosamine diphosphorylase: UAP1L1, UAP1.
- N-Acetyl-D-glucosamine => N-Acetyl-D-glucosamine 6-phosphate. ATP + N-Acetyl-D-glucosamine <=> ADP + N-Acetyl-D-glucosamine 6-phosphate (R01201, EC 2.7.1.59). Catalysed by N-acetylglucosamine kinase: NAGK (102494772).
- D-Fructose 6-phosphate <=> D-Mannose 6-phosphate. D-Mannose 6-phosphate <=> D-Fructose 6-phosphate (R00772, EC 5.3.1.8). Catalysed by mannose-6-phosphate isomerase: MPI (102491972).
- UDP-glucose <=> UDP-alpha-D-galactose (R00291, EC 5.1.3.2). Catalysed by UDP-glucose 4-epimerase: GALE (102489418).
- D-Glucosamine 6-phosphate => D-Fructose 6-phosphate. D-Glucosamine 6-phosphate + H2O <=> D-Fructose 6-phosphate + Ammonia (R00765, EC 3.5.99.6). Catalysed by glucosamine-6-phosphate deaminase: GNPDA1 (102474900), 102476259, GNPDA2 (102476510), 102481280.
- Chitin => N-Acetyl-D-glucosamine. Chitin + H2O <=> N-Acetyl-D-glucosamine + Chitin (R01206, EC 3.2.1.14). Catalysed by chitinase: 102467745, 102468438, 102470829, 102471252, CHIT1 (102476954), CHIA (102502796).
- N-Acetyl-D-glucosamine <=> N-Acetyl-D-mannosamine (R01207, EC 5.1.3.8). Catalysed by N-acylglucosamine 2-epimerase: RENBP (102501530).
- N-Acetyl-D-mannosamine => N-Acetyl-D-mannosamine 6-phosphate. ATP + N-Acetyl-D-mannosamine <=> ADP + N-Acetyl-D-mannosamine 6-phosphate (R02705, EC 2.7.1.60). Catalysed by bifunctional UDP-N-acetylglucosamine 2-epimerase / N-acetylmannosamine kinase: GNE (102487203).
- N-Acetyl-D-glucosamine 6-phosphate => D-Glucosamine 6-phosphate. N-Acetyl-D-glucosamine 6-phosphate + H2O <=> D-Glucosamine 6-phosphate + Acetate (R02059, EC 3.5.1.25). Catalysed by N-acetylglucosamine-6-phosphate deacetylase: AMDHD2 (102496360).
- D-Glucosamine => D-Glucosamine 6-phosphate. ATP + D-Glucosamine <=> ADP + D-Glucosamine 6-phosphate (R01961, EC 2.7.1.1). Catalysed by hexokinase: HK3, HK1, HKDC1, HK2.
- Chitin => Chitobiose. Chitin + H2O <=> Chitobiose + Chitin (R02334, EC 3.2.1.14). Catalysed by chitinase: 102467745, 102468438, 102470829, 102471252, CHIT1, CHIA.
- Chitobiose => N-Acetyl-D-glucosamine. Chitobiose + H2O <=> 2 N-Acetyl-D-glucosamine (R00022, EC 3.2.1.52). Catalysed by hexosaminidase: HEXB (102482518), HEXA (102498087).
- alpha-D-Glucose 6-phosphate <=> beta-D-Fructose 6-phosphate (R02740, EC 5.3.1.9). Catalysed by glucose-6-phosphate isomerase: GPI (102500748).
- alpha-D-Glucose 6-phosphate <=> D-Fructose 6-phosphate (R13199, EC 5.3.1.9). Catalysed by glucose-6-phosphate isomerase: GPI.
- D-Fructose => D-Fructose 6-phosphate. ATP + D-Fructose <=> ADP + D-Fructose 6-phosphate (R00760, EC 2.7.1.1). Catalysed by hexokinase: HK3, HK1, HKDC1, HK2.
- N-Acetyl-D-galactosamine => N-Acetyl-alpha-D-galactosamine 1-phosphate. N-Acetyl-D-galactosamine + ATP <=> N-Acetyl-alpha-D-galactosamine 1-phosphate + ADP (R08967, EC 2.7.1.157). Catalysed by N-acetylgalactosamine kinase: GALK2 (102477172).

Name of this pathway: Amino sugar and nucleotide sugar metabolism - Tupaia chinensis (Chinese tree shrew)
KEGG pathway tup00520
Class: Metabolism > Glycan biosynthesis and metabolism

Modules complete in this genome
- UDP-Glc biosynthesis, Glc => UDP-Glc (M00549)
- UDP-Gal biosynthesis, Gal => UDP-Gal (M00554)
- UDP-GlcNAc biosynthesis, eukaryotes, Fru-6P => UDP-GlcNAc (M00892)
- UDP-GlcNAc biosynthesis, GlcNAc => UDP-GlcNAc (M01003)
- GDP-Man biosynthesis, Man => GDP-Man (M01015)
- GDP-L-Fuc biosynthesis, L-Fuc => GDP-L-Fuc (M01001)
- GDP-Man biosynthesis, Fru-6P => GDP-Man (M01000)
